phaeogem Undaria pinnatifida: thiamine salvage IV (yeast)
Organism: Undaria pinnatifida
6 reactions and 6 genes.

1. ATP:thiamin pyrophosphotransferase (THIAMIN-PYROPHOSPHOKINASE-RXN)
   thiamine + ATP -> H+ + thiamine diphosphate + AMP  (cytosol)
   Genes: UNPIN0131CG0150

2. Thiamin hydrolase (THIAMINASE-RXN)
   H2O + thiamine -> H+ + 5-(2-hydroxyethyl)-4-methylthiazole + 4-amino-2-methyl-5-pyrimidinemethanol  (cytosol)
   Genes: (UNPIN0091CG0020) or (UNPIN0128CG0280) or (UNPIN0828CG0070)

3. ATP:4-amino-5-hydroxymethyl-2-methylpyrimidine 5-phosphotransferase (OHMETPYRKIN-RXN)
   ATP + 4-amino-2-methyl-5-pyrimidinemethanol -> H+ + ADP + 4-amino-2-methyl-5-(phosphooxymethyl)pyrimidine  (cytosol)
   Genes: (UNPIN0828CG0070) or (UNPIN0091CG0020)

4. ATP:4-amino-2-methyl-5-phosphomethylpyrimidine phosphotransferase (PYRIMSYN3-RXN)
   4-amino-2-methyl-5-(phosphooxymethyl)pyrimidine + ATP -> 4-amino-2-methyl-5-(diphosphooxymethyl)pyrimidine + ADP  (cytosol)
   Genes: (UNPIN0828CG0070) or (UNPIN0091CG0020)

5. 2-Methyl-4-amino-5-hydroxymethylpyrimidine-diphosphate:4-methyl-5- (THI-P-SYN-RXN)
   4-methyl-5-(2-phosphooxyethyl)thiazole + 4-amino-2-methyl-5-(diphosphooxymethyl)pyrimidine + H+ -> thiamine phosphate + diphosphate  (cytosol)
   Genes: (UNPIN0091CG0020) or (UNPIN0328CG0050)

6. ATP:4-methyl-5-(2-hydroxyethyl)-thiazole 2-phosphotransferase (THIAZOLSYN3-RXN)
   ATP + 5-(2-hydroxyethyl)-4-methylthiazole -> H+ + ADP + 4-methyl-5-(2-phosphooxyethyl)thiazole  (cytosol)
   Genes: UNPIN0245CG0070

Genes: UNPIN0828CG0070, UNPIN0091CG0020, UNPIN0328CG0050, UNPIN0131CG0150, UNPIN0128CG0280, UNPIN0245CG0070